Transport, Outer Membrane Porin in Myxococcus fulvus HW 1
Subsystem of EMBL GEMs Myxococcus fulvus HW 1, a genome-scale metabolic model of Myxococcus fulvus HW 1. It holds 71 reactions and 6 genes.
The model file names no subsystems; reactions are grouped by the subsystem or pathway that their identifiers have in BiGG, VMH, KEGG or MetaCyc, so a group may be only a fragment of its pathway.

1. 4-hydroxy-benzyl alcohol transport via diffusion (extracellular to periplasm) (4HBAtex)
   4-Hydroxy-benzyl alcohol [extracellular space] ⇌ 4-Hydroxy-benzyl alcohol [periplasm]
   Genes: WP_013936965.1 or WP_043711869.1

2. Acetoacetate transport via diffusion (extracellular to periplasm) (ACACtex)
   Acetoacetate [extracellular space] ⇌ Acetoacetate [periplasm]

3. Acetate transport via diffusion (extracellular to periplasm) (ACtex)
   Acetate [extracellular space] ⇌ Acetate [periplasm]
   Genes: WP_013936965.1 or WP_043711869.1

4. D-alanyl-D-alanine (DalaDala) transport via diffusion (extracellular to periplasm) (ALAALAtex)
   D-Alanyl-D-alanine [extracellular space] ⇌ D-Alanyl-D-alanine [periplasm]

5. L-arginine transport via diffusion (extracellular to periplasm) (ARGtex)
   L-Arginine [extracellular space] ⇌ L-Arginine [periplasm]

6. Arsenite transport via diffusion (extracellular to periplasm) (ASO3tex)
   Arsenite [extracellular space] ⇌ Arsenite [periplasm]

7. L-aspartate transport via diffusion (extracellular to periplasm) (ASPtex)
   L-Aspartate [extracellular space] ⇌ L-Aspartate [periplasm]

8. Butanesulfonate transport via diffusion (extracellular to periplasm) (BUTSO3tex)
   Butanesulfonate [extracellular space] ⇌ Butanesulfonate [periplasm]
   Genes: WP_013936965.1 or WP_043711869.1

9. Butyrate transport via diffusion (extracellular to periplasm) (BUTtex)
   Butyrate (n-C4:0) [extracellular space] ⇌ Butyrate (n-C4:0) [periplasm]
   Genes: WP_013936965.1 or WP_043711869.1

10. Calcium (Ca+2) transport via diffusion (extracellular to periplasm) (CA2tex), EC 3.6.3.8
   Calcium [extracellular space] ⇌ Calcium [periplasm]
   Genes: WP_013936965.1 or WP_043711869.1

11. Cadmium (Cd+2) transport via diffusion (extracellular to periplasm) (CD2tex)
   Cadmium [extracellular space] ⇌ Cadmium [periplasm]
   Genes: WP_013936965.1 or WP_043711869.1

12. L-Cysteinylglycine transport via diffusion (extracellular to periplasm) (CGLYtex)
   Cys-Gly [extracellular space] ⇌ Cys-Gly [periplasm]

13. Cellobiose transport transport via diffusion extracellular to periplasm (CLBtex)
   Cellobiose [extracellular space] ⇌ Cellobiose [periplasm]
   Genes: WP_043712098.1

14. Cellobiose transport via permease (CLBtpp)
   Cellobiose [periplasm] → Cellobiose [cytosol]

15. Chloride (Cl-1) transport via diffusion (extracellular to periplasm) (CLtex)
   Chloride [extracellular space] ⇌ Chloride [periplasm]
   Genes: WP_013936965.1 or WP_043711869.1

16. CO2 transport via diffusion (extracellular to periplasm) (CO2tex)
   CO2 [extracellular space] ⇌ CO2 [periplasm]
   Genes: WP_013936965.1 or WP_043711869.1

17. Cobalt (Co+2) transport via diffusion (extracellular to periplasm) (COBALT2tex)
   Co2+ [extracellular space] ⇌ Co2+ [periplasm]
   Genes: WP_013936965.1 or WP_043711869.1

18. Copper (Cu+2) transport via diffusion (extracellular to periplasm) (CU2tex)
   Cu2+ [extracellular space] ⇌ Cu2+ [periplasm]
   Genes: WP_013936965.1 or WP_043711869.1

19. D-arabinose transport via diffusion (extracellular to periplasm) (DARBtex)
   D Arabinose [extracellular space] ⇌ D Arabinose [periplasm]
   Genes: WP_043712098.1

20. Decanoate transport via diffusion (extracellular to periplasm) (DCAtex)
   Decanoate (n-C10:0) [extracellular space] ⇌ Decanoate (n-C10:0) [periplasm]

21. Ethanol transport via diffusion (extracellular to periplasm) (ETOHtex)
   Ethanol [extracellular space] ⇌ Ethanol [periplasm]
   Genes: WP_013936965.1 or WP_043711869.1

22. Iron (II) transport via diffusion (extracellular to periplasm) (FE2tex)
   Fe2+ [extracellular space] ⇌ Fe2+ [periplasm]
   Genes: WP_013936965.1 or WP_043711869.1

23. Iron (III) transport via diffusion (extracellular to periplasm) (FE3tex)
   Fe3+ [extracellular space] ⇌ Fe3+ [periplasm]
   Genes: WP_013936965.1 or WP_043711869.1

24. Formate transport via diffusion (extracellular to periplasm) (FORtex)
   Formate [extracellular space] ⇌ Formate [periplasm]
   Genes: WP_013936965.1 or WP_043711869.1

25. Fumarate transport via diffusion (extracellular to periplasm) (FUMtex)
   Fumarate [extracellular space] ⇌ Fumarate [periplasm]

26. D-galactose transport via diffusion (extracellular to periplasm) (GALtex)
   D-Galactose [extracellular space] ⇌ D-Galactose [periplasm]

27. D-galacturonate transport via diffusion (extracellular to periplasm) (GALURtex)
   D-Galacturonate [extracellular space] ⇌ D-Galacturonate [periplasm]
   Genes: WP_013936965.1 or WP_043711869.1

28. D-glucuronat transport via diffusion (extracellular to periplasm) (GLCURtex)
   D-Glucuronate [extracellular space] ⇌ D-Glucuronate [periplasm]
   Genes: WP_013936965.1 or WP_043711869.1

29. Glycerol transport via diffusion (extracellular to periplasm) (GLYCtex)
   Glycerol [extracellular space] ⇌ Glycerol [periplasm]
   Genes: WP_013936965.1 or WP_043711869.1

30. H2O transport via diffusion (extracellular to periplasm) (H2Otex)
   H2O [extracellular space] ⇌ H2O [periplasm]
   Genes: WP_013936486.1 or WP_013936965.1 or WP_013938686.1 or WP_043711869.1 or WP_043711920.1 (can also be spontaneous)

31. Hydrogen transport via diffusion (extracellular to periplasm) (H2tex)
   H2 [extracellular space] ⇌ H2 [periplasm]
   Genes: WP_013936965.1 or WP_043711869.1

32. L-histidine transport via diffusion (extracellular to periplasm) (HIStex)
   L-Histidine [extracellular space] ⇌ L-Histidine [periplasm]

33. L-homoserine transport via diffusion (extracellular to periplasm) (HOMtex)
   L-Homoserine [extracellular space] ⇌ L-Homoserine [periplasm]

34. 3-(3-hydroxyphenyl)propionate transport via diffusion (extracellular to periplasm) (HPPPNtex)
   3-(3-hydroxy-phenyl)propionate [extracellular space] ⇌ 3-(3-hydroxy-phenyl)propionate [periplasm]

35. Proton transport via diffusion (extracellular to periplasm) (Htex)
   H+ [extracellular space] ⇌ H+ [periplasm]
   Genes: WP_013936965.1 or WP_043711869.1

36. Hypoxanthine transport via diffusion (extracellular to periplasm) (HYXNtex)
   Hypoxanthine [extracellular space] ⇌ Hypoxanthine [periplasm]
   Genes: WP_013936965.1 or WP_043711869.1

37. L-isoleucine transport via diffusion (extracellular to periplasm) (ILEtex)
   L-Isoleucine [extracellular space] ⇌ L-Isoleucine [periplasm]
   Genes: WP_013936965.1 or WP_043711869.1

38. Inositol transport via diffusion (extracellular to periplasm) (INSTtex)
   Myo-Inositol [extracellular space] ⇌ Myo-Inositol [periplasm]

39. Potassium transport via diffusion (extracellular to periplasm) (Ktex)
   Potassium [extracellular space] ⇌ Potassium [periplasm]
   Genes: WP_013936965.1 or WP_043711869.1

40. Lactose transport via diffusion (extracellular to periplasm) (LCTStex)
   Lactose [extracellular space] ⇌ Lactose [periplasm]

41. L-leucine transport via diffusion (extracellular to periplasm) (LEUtex)
   L-Leucine [extracellular space] ⇌ L-Leucine [periplasm]
   Genes: WP_013936965.1 or WP_043711869.1

42. L-lysine transport via diffusion (extracellular to periplasm) (LYStex)
   L-Lysine [extracellular space] ⇌ L-Lysine [periplasm]
   Genes: WP_013936965.1 or WP_043711869.1

43. D-Malate transport via diffusion (extracellular to periplasm) (MALDtex)
   D-Malate [extracellular space] ⇌ D-Malate [periplasm]

44. Melibiose transport via diffusion (extracellular to periplasm) (MELIBtex)
   Melibiose [extracellular space] ⇌ Melibiose [periplasm]

45. Methanol transport via diffusion (extracellular to periplasm) (MEOHtex)
   Methanol [extracellular space] ⇌ Methanol [periplasm]
   Genes: WP_013936965.1 or WP_043711869.1

46. Magnesium (Mg+2) transport via diffusion (extracellular to periplasm) (MG2tex)
   Magnesium [extracellular space] ⇌ Magnesium [periplasm]
   Genes: WP_013936965.1 or WP_043711869.1

47. Manganese (Mn+2) transport via diffusion (extracellular to periplasm) (MNtex)
   Mn2+ [extracellular space] ⇌ Mn2+ [periplasm]
   Genes: WP_013936965.1 or WP_043711869.1

48. Molybdate transport via diffusion (extracellular to periplasm) (MOBDtex)
   Molybdate [extracellular space] ⇌ Molybdate [periplasm]
   Genes: WP_013936965.1 or WP_043711869.1

49. Sodium transport via diffusion (extracellular to periplasm) (NAtex)
   Sodium [extracellular space] ⇌ Sodium [periplasm]
   Genes: WP_013936965.1 or WP_043711869.1

50. Ammonia transport via diffusion (extracellular to periplasm) (NH4tex)
   Ammonium [extracellular space] ⇌ Ammonium [periplasm]
   Genes: WP_013936965.1 or WP_043711869.1 (can also be spontaneous)

51. Nickel transport via diffusion (extracellular to periplasm) (NI2tex)
   Nickel [extracellular space] ⇌ Nickel [periplasm]
   Genes: WP_013936965.1 or WP_043711869.1

52. Nitrite transport via diffusion (extracellular to periplasm) (NO2tex)
   Nitrite [extracellular space] ⇌ Nitrite [periplasm]
   Genes: WP_013936965.1 or WP_043711869.1

53. Nitrate transport via diffusion (extracellular to periplasm) (NO3tex)
   Nitrate [extracellular space] ⇌ Nitrate [periplasm]
   Genes: WP_013936965.1 or WP_043711869.1

54. Oxaloacetate transport via diffusion extracellular to periplasm (OAAtex), EC 5.3.2.2
   Oxaloacetate [extracellular space] ⇌ Oxaloacetate [periplasm]

55. Octanoate transport via diffusion (extracellular to periplasm) (OCTAtex)
   Octanoate (n-C8:0) [extracellular space] ⇌ Octanoate (n-C8:0) [periplasm]

56. Orotate transport via diffusion (extracellular to periplasm) (OROTtex)
   Orotate [extracellular space] ⇌ Orotate [periplasm]

57. Phosphate transport via diffusion (extracellular to periplasm) (PItex)
   Phosphate [extracellular space] ⇌ Phosphate [periplasm]
   Genes: WP_013936965.1 or WP_043711869.1

58. Propionate transport via diffusion (PPAtex)
   Propionate (n-C3:0) [extracellular space] ⇌ Propionate (n-C3:0) [periplasm]
   Genes: WP_013936965.1 or WP_043711869.1

59. Putrescine transport via diffusion (extracellular to periplasm) (PTRCtex)
   Putrescine [extracellular space] ⇌ Putrescine [periplasm]

60. Pyridoxamine transport via diffusion (extracellular) (PYDAMtex)
   Pyridoxamine [extracellular space] ⇌ Pyridoxamine [periplasm]

61. Pyruvate transport via diffusion (extracellular to periplasm) (PYRtex)
   Pyruvate [extracellular space] ⇌ Pyruvate [periplasm]
   Genes: WP_013936965.1 or WP_043711869.1

62. Raffinose transport transport via diffusion extracellular to periplasm (RAFFtex)
   Raffinose [extracellular space] ⇌ Raffinose [periplasm]
   Genes: WP_043712098.1

63. Ribose transport via diffusion (extracellular to periplasm) (RIBtex)
   D-Ribose [extracellular space] ⇌ D-Ribose [periplasm]

64. Sulfite transport via diffusion (extracellular to periplasm) (SO3tex)
   Sulfite [extracellular space] ⇌ Sulfite [periplasm]
   Genes: WP_013936965.1 or WP_043711869.1

65. Sulfate transport via diffusion (extracellular to periplasm) (SO4tex)
   Sulfate [extracellular space] ⇌ Sulfate [periplasm]
   Genes: WP_013936965.1 or WP_043711869.1

66. D-tartrate transport via diffusion (extracellular to periplasm) (TARTRDtex)
   D-tartrate [extracellular space] ⇌ D-tartrate [periplasm]

67. Taurine transport via diffusion (extracellular to periplasm) (TAURtex)
   Taurine [extracellular space] ⇌ Taurine [periplasm]
   Genes: WP_013936965.1 or WP_043711869.1

68. Trehalose transport via diffusion (extracellular to periplasm) (TREtex)
   Trehalose [extracellular space] ⇌ Trehalose [periplasm]

69. Thiosulfate transport via diffusion (extracellular to periplasm) (TSULtex)
   Thiosulfate [extracellular space] ⇌ Thiosulfate [periplasm]
   Genes: WP_013936965.1 or WP_043711869.1

70. L-valine transport via diffusion (extracellular to periplasm) (VALtex)
   L-Valine [extracellular space] ⇌ L-Valine [periplasm]
   Genes: WP_013936965.1 or WP_043711869.1

71. Zinc (Zn+2) transport via diffusion (extracellular to periplasm) (Zn2tex)
   Zinc [extracellular space] ⇌ Zinc [periplasm]
   Genes: WP_013936965.1 or WP_043711869.1